Organism: Mucilaginibacter yixingensis. Proteins placed by automatic annotation (unreviewed entries).

Sub-pathway: L-tryptophan from chorismate
Step 2 of 5: anthranilate phosphoribosyltransferase (EC 2.4.2.18). Genes: trpD (C8P68_104523, A0A2T5JAI8)
  N-(5-phospho-beta-D-ribosyl)anthranilate + diphosphate = 5-phospho-alpha-D-ribose 1-diphosphate + anthranilate [RHEA:11768]
Step 3 of 5: phosphoribosylanthranilate isomerase (EC 5.3.1.24). Genes: trpF (C8P68_104522, A0A2T5JAE8)
  N-(5-phospho-beta-D-ribosyl)anthranilate = 1-(2-carboxyphenylamino)-1-deoxy-D-ribulose 5-phosphate [RHEA:21540]
Step 4 of 5: indole-3-glycerol-phosphate synthase (EC 4.1.1.48). Genes: trpC (C8P68_10142, A0A2T5JEH0)
  1-(2-carboxyphenylamino)-1-deoxy-D-ribulose 5-phosphate + H(+) = (1S,2R)-1-C-(indol-3-yl)glycerol 3-phosphate + CO2 + H2O [RHEA:23476]
Step 5 of 5: tryptophan synthase (EC 4.2.1.20). Genes: trpA (C8P68_104520, A0A2T5JAD3), trpB (C8P68_104521, A0A2T5JAE2)
  (1S,2R)-1-C-(indol-3-yl)glycerol 3-phosphate + L-serine = D-glyceraldehyde 3-phosphate + L-tryptophan + H2O [RHEA:10532]

Pathway: L-tryptophan biosynthesis (amino-acid biosynthesis) in Mucilaginibacter yixingensis.
